Pathway: Pyruvate metabolism - Vagococcus teuberi
KEGG pathway vte00620
Organism: Vagococcus teuberi (Prokaryotes > Bacteria > Bacilli > Vagococcus)
Projected from a reference pathway through KEGG orthologs, so not all of it need apply to this organism.
Class: Metabolism > Carbohydrate metabolism

Pyruvate oxidation, pyruvate => acetyl-CoA (module M00307, complete in this genome)
1) Pyruvate + Thiamin diphosphate => 2-(alpha-Hydroxyethyl)thiamine diphosphate. Pyruvate + Thiamin diphosphate <=> 2-(alpha-Hydroxyethyl)thiamine diphosphate + CO2 (R00014, EC 1.2.4.1). Catalysed by pyruvate dehydrogenase E1 component subunit alpha: BHY08_08235; pyruvate dehydrogenase E1 component subunit beta: BHY08_08230.
2) 2-(alpha-Hydroxyethyl)thiamine diphosphate + Enzyme N6-(lipoyl)lysine <=> [Dihydrolipoyllysine-residue acetyltransferase] S-acetyldihydrolipoyllysine + Thiamin diphosphate (R03270, EC 1.2.4.1). Catalysed by pyruvate dehydrogenase E1 component subunit alpha: BHY08_08235; pyruvate dehydrogenase E1 component subunit beta: BHY08_08230.
3) [Dihydrolipoyllysine-residue acetyltransferase] S-acetyldihydrolipoyllysine <=> Acetyl-CoA + Enzyme N6-(dihydrolipoyl)lysine. Acetyl-CoA + Enzyme N6-(dihydrolipoyl)lysine <=> CoA + [Dihydrolipoyllysine-residue acetyltransferase] S-acetyldihydrolipoyllysine (R02569, EC 2.3.1.12). Catalysed by pyruvate dehydrogenase E2 component (dihydrolipoyllysine-residue acetyltransferase): BHY08_08225.
Alternative to steps 1-3: Pyruvate => Acetyl-CoA. Pyruvate + CoA + NAD+ <=> Acetyl-CoA + CO2 + NADH + H+ (R00209, EC 1.2.1.104). Catalysed by pyruvate dehydrogenase E1 component subunit alpha: BHY08_08235; pyruvate dehydrogenase E1 component subunit beta: BHY08_08230; dihydrolipoyl dehydrogenase: BHY08_04490, BHY08_08220; pyruvate dehydrogenase E2 component (dihydrolipoyllysine-residue acetyltransferase): BHY08_08225. Alternatively: 2 Reduced ferredoxin + Acetyl-CoA + CO2 + 2 H+ <=> 2 Oxidized ferredoxin + Pyruvate + CoA (R01196, EC 1.2.7.1). Catalysed by pyruvate-ferredoxin/flavodoxin oxidoreductase: BHY08_08075. Alternatively: Pyruvate + CoA + Oxidized flavodoxin <=> Acetyl-CoA + CO2 + Reduced flavodoxin (R10866, EC 1.2.8.1). Catalysed by pyruvate-ferredoxin/flavodoxin oxidoreductase: BHY08_08075.
4) Enzyme N6-(dihydrolipoyl)lysine <=> Enzyme N6-(lipoyl)lysine. Enzyme N6-(dihydrolipoyl)lysine + NAD+ <=> Enzyme N6-(lipoyl)lysine + NADH + H+ (R07618, EC 1.8.1.4). Catalysed by dihydrolipoyl dehydrogenase: BHY08_04490, BHY08_08220.

Phosphate acetyltransferase-acetate kinase pathway, acetyl-CoA => acetate (module M00579, complete in this genome)
1) Acetyl-CoA <=> Acetyl phosphate. Acetyl-CoA + Orthophosphate <=> CoA + Acetyl phosphate (R00230, EC 2.3.1.8). Catalysed by phosphate acetyltransferase: BHY08_02175.
2) Acetyl phosphate <=> Acetate. ATP + Acetate <=> ADP + Acetyl phosphate (R00315, EC 2.7.2.1). Catalysed by acetate kinase: BHY08_09050.

Further reactions
Pyruvate <=> Phosphoenolpyruvate. ATP + Pyruvate + Orthophosphate <=> AMP + Phosphoenolpyruvate + Diphosphate (R00206, EC 2.7.9.1). Catalysed by pyruvate, orthophosphate dikinase: BHY08_04015.
Phosphoenolpyruvate => Pyruvate. ATP + Pyruvate <=> ADP + Phosphoenolpyruvate (R00200, EC 2.7.1.40). Catalysed by pyruvate kinase: BHY08_06265.
Acetyl phosphate => Acetate. Acetyl phosphate + H2O <=> Acetate + Orthophosphate (R00317, EC 3.6.1.7). Catalysed by acylphosphatase: BHY08_04345.
Acetyl-CoA + Formate <=> Pyruvate. Acetyl-CoA + Formate <=> CoA + Pyruvate (R00212, EC 2.3.1.54). Catalysed by formate C-acetyltransferase: BHY08_04840.
Pyruvate => Oxaloacetate. ATP + Pyruvate + HCO3- <=> ADP + Orthophosphate + Oxaloacetate (R00344, EC 6.4.1.1). Catalysed by pyruvate carboxylase: BHY08_03410.
Acetyl-CoA => Malonyl-CoA. ATP + Acetyl-CoA + HCO3- <=> ADP + Orthophosphate + Malonyl-CoA (R00742, EC 6.4.1.2). Catalysed by acetyl-CoA carboxylase, biotin carboxylase subunit: BHY08_05935; acetyl-CoA carboxylase carboxyl transferase subunit alpha: BHY08_05925; acetyl-CoA carboxylase carboxyl transferase subunit beta: BHY08_05930; acetyl-CoA carboxylase biotin carboxyl carrier protein: BHY08_05945.
Acetyl-CoA => alpha-Isopropylmalate. alpha-Isopropylmalate + CoA <=> Acetyl-CoA + 3-Methyl-2-oxobutanoic acid + H2O (R01213, EC 2.3.3.13). Catalysed by 2-isopropylmalate synthase: BHY08_09730.
Phosphoenolpyruvate => Pyruvate. Nucleoside triphosphate + Pyruvate <=> NDP + Phosphoenolpyruvate (R02320, EC 2.7.1.40). Catalysed by pyruvate kinase: BHY08_06265.
(S)-Lactate <=> Pyruvate. (S)-Lactate + NAD+ <=> Pyruvate + NADH + H+ (R00703, EC 1.1.1.27). Catalysed by L-lactate dehydrogenase: BHY08_00385.
Acetaldehyde <=> Acetyl-CoA. Acetaldehyde + CoA + NAD+ <=> Acetyl-CoA + NADH + H+ (R00228, EC 1.2.1.10). Catalysed by acetaldehyde dehydrogenase / alcohol dehydrogenase: BHY08_08775.
Acetaldehyde <=> Acetate. Acetaldehyde + NAD+ + H2O <=> Acetate + NADH + H+ (R00710, EC 1.2.1.3). Catalysed by aldehyde dehydrogenase (NAD+): BHY08_01060, BHY08_03710.
Ethanol <=> Acetaldehyde. Ethanol + NAD+ <=> Acetaldehyde + NADH + H+ (R00754, EC 1.1.1.1). Catalysed by S-(hydroxymethyl)glutathione dehydrogenase / alcohol dehydrogenase: BHY08_10625; acetaldehyde dehydrogenase / alcohol dehydrogenase: BHY08_08775.
(R)-S-Lactoylglutathione => (R)-Lactate. (R)-S-Lactoylglutathione + H2O <=> Glutathione + (R)-Lactate (R01736, EC 3.1.2.6). Catalysed by hydroxyacylglutathione hydrolase: BHY08_03500.
(R)-S-Lactoylglutathione <=> Methylglyoxal. (R)-S-Lactoylglutathione <=> Glutathione + Methylglyoxal (R02530, EC 4.4.1.5). Catalysed by lactoylglutathione lyase: BHY08_03830.

Modules complete in this genome
Phosphate acetyltransferase-acetate kinase pathway, acetyl-CoA => acetate (M00579)
Pyruvate oxidation, pyruvate => acetyl-CoA (M00307)
